Biotin metabolism - Lactobacillus crispatus
KEGG pathway lcr00780
Organism: Lactobacillus crispatus (Prokaryotes > Bacteria > Bacilli > Lactobacillus)
Genes are placed on KEGG's reference pathway by orthology. The organism may not use every step.
Class: Metabolism > Metabolism of cofactors and vitamins

Biotin (vitamin H or vitamin B7) is the essential cofactor of biotin-dependent carboxylases, such as pyruvate carboxylase and acetyl-CoA carboxylase. Mammals cannot synthesize biotin, while in bacteria, fungi, and plants it is synthesized from pimelate thioester through different pathways. In E. coli and many organisms, pimelate thioester is derived from malonyl-ACP. The pathway starts with the methylation to malonyl-ACP methyl ester, followed by the fatty acid chain elongation cycle to form pimeloyl-ACP methyl ester, which is then demethylated to form pimeloyl-ACP. Pimeloyl-ACP is converted to biotin through the final four steps in the biotin bicyclic ring assembly, which are conserved among biotin-producing organisms. In B. subtilis, biotin is derived from pimeloyl-ACP formed by oxidative cleavage of long-chain acyl-ACPs. Some bacteria synthesize biotin from pimeloyl-CoA derived from pimelate. Biotin is covalently attached to biotin-dependent carboxylase by biotin protein ligase, also known as holocarboxylase synthase in mammals, to form an active holocarboxylase. After degradation of the biotinylated carboxylase into biocytin, it is further degraded by biotinidase to release free biotin, which is recycled in holocarboxylase synthesis. Biotin is catabolized by beta-oxidation of the valeric acid side chain or oxidation of sulfur in the heterocyclic ring.

## Reactions
- 3-Ketoglutaryl-[acp] methyl ester => 3-Hydroxyglutaryl-[acp] methyl ester. 3-Ketoglutaryl-[acp] methyl ester + NADPH + H+ <=> 3-Hydroxyglutaryl-[acp] methyl ester + NADP+ (R10116, EC 1.1.1.100). Catalysed by 3-oxoacyl-[acyl-carrier protein] reductase: fabG (LCRIS_00671).
- 3-Ketopimeloyl-[acp] methyl ester => 3-Hydroxypimeloyl-[acp] methyl ester. 3-Ketopimeloyl-[acp] methyl ester + NADPH + H+ <=> 3-Hydroxypimeloyl-[acp] methyl ester + NADP+ (R10120, EC 1.1.1.100). Catalysed by 3-oxoacyl-[acyl-carrier protein] reductase: fabG.
